Cellular respiration > oxidative phosphorylation > ATP synthase complex > peripheral MF1 subcomplex > subunit delta/OSCP
Ceratophyllum demersum, MapMan bin assignment (PLAZA 5.0)

Identifier: 2.4.6.2.4
Parent bin: Cellular respiration > oxidative phosphorylation > ATP synthase complex > peripheral MF1 subcomplex

Genes assigned to this bin (2):
- CDE05G0778
- CDE05G2400
